One subsystem of AGORA2 Lactobacillus johnsonii ERR2221205, a genome-scale metabolic model of Lactobacillus johnsonii ERR2221205, version 2.01: 7 reactions and 6 genes.
Reactions are grouped by the subsystem they have in other AGORA2 strains.

1. phosphoenolpyruvate carboxykinase, EC 4.1.1.49
   ATP + Oxaloacetate -> ADP + CO2 + Phosphoenolpyruvate  (cytoplasm)
   Genes: ERR2221205.contigs.RAST.CDS.373

2. fumarate reductase, EC 1.3.99.1
   Fumarate + Menaquinol 8 -> Menaquinone 8 + Succinate  (cytoplasm)
   Genes: unknown genes and (ERR2221205.contigs.RAST.CDS.93 or ERR2221205.contigs.RAST.CDS.1300 or ERR2221205.contigs.RAST.CDS.1299 or ERR2221205.contigs.RAST.CDS.181) and unknown genes

3. succinate dehydrogenase, EC 1.3.5.2
   FAD + Succinate <-> FADH2 + Fumarate  (cytoplasm)
   Genes: ERR2221205.contigs.RAST.CDS.181 or ERR2221205.contigs.RAST.CDS.1299 or ERR2221205.contigs.RAST.CDS.1300 or ERR2221205.contigs.RAST.CDS.93

4. fumarate reductase, EC 1.3.99.1
   2-Demethylmenaquinol 8 + Fumarate -> 2-Demethylmenaquinone 8 + Succinate  (cytoplasm)
   Genes: unknown gene and (ERR2221205.contigs.RAST.CDS.93 or ERR2221205.contigs.RAST.CDS.1300 or ERR2221205.contigs.RAST.CDS.1299 or ERR2221205.contigs.RAST.CDS.181) and unknown genes

5. succinate dehydrogenase (irreversible), EC 1.3.5.2
   Ubiquinone-8 + Succinate -> Fumarate + Ubiquinol-8  (cytoplasm)
   Genes: unknown genes and (ERR2221205.contigs.RAST.CDS.181 or ERR2221205.contigs.RAST.CDS.93 or ERR2221205.contigs.RAST.CDS.1300 or ERR2221205.contigs.RAST.CDS.1299) and unknown genes

6. fumarate reductase, EC 1.3.99.1
   Fumarate + Ubiquinol-8 -> Ubiquinone-8 + Succinate  (cytoplasm)

7. Fumarase, EC 4.2.1.2
   Fumarate + H2O <-> L-malate  (cytoplasm)
   Genes: ERR2221205.contigs.RAST.CDS.182

Genes: ERR2221205.contigs.RAST.CDS.93, ERR2221205.contigs.RAST.CDS.1300, ERR2221205.contigs.RAST.CDS.1299, ERR2221205.contigs.RAST.CDS.181, ERR2221205.contigs.RAST.CDS.182, ERR2221205.contigs.RAST.CDS.373

Subsystem: Citric acid cycle